A KEGG organism pathway
Organism: Fervidobacterium ngatamarikiense (Prokaryotes > Bacteria > Thermotogota > Fervidobacterium)
Projected from a reference pathway through KEGG orthologs, so not all of it need apply to this organism.
Only part of this genome's gene assignments is listed here.

[Reactions]
- Pyruvate <=> Acetyl-CoA. 2 Reduced ferredoxin + Acetyl-CoA + CO2 + 2 H+ <=> 2 Oxidized ferredoxin + Pyruvate + CoA (R01196, EC 1.2.7.1, 1.2.7.11). Catalysed by pyruvate ferredoxin oxidoreductase alpha subunit: porA (JM64_08840); 2-oxoglutarate/2-oxoacid ferredoxin oxidoreductase subunit alpha: JM64_05495; 2-oxoglutarate/2-oxoacid ferredoxin oxidoreductase subunit beta: JM64_05075.
- Acetyl phosphate <=> Acetate. ATP + Acetate <=> ADP + Acetyl phosphate (R00315, EC 2.7.2.1). Catalysed by acetate kinase: JM64_04115.
- Acetyl phosphate => Acetate. Acetyl phosphate + H2O <=> Acetate + Orthophosphate (R00317, EC 3.6.1.7). Catalysed by acylphosphatase: JM64_05630.
- Acetyl-CoA => Acetoacetyl-CoA. 2 Acetyl-CoA <=> CoA + Acetoacetyl-CoA (R00238, EC 2.3.1.9). Catalysed by acetyl-CoA C-acetyltransferase: JM64_01175.
- Oxaloacetate => Pyruvate. Oxaloacetate + 2 Sodium cation <=> Pyruvate + CO2 + 2 Sodium cation (R12212, EC 7.2.4.2). Catalysed by oxaloacetate decarboxylase (Na+ extruding) subunit alpha: JM64_07415.
- (S)-Malate <=> Fumarate. (S)-Malate <=> Fumarate + H2O (R01082, EC 4.2.1.2). Catalysed by fumarate hydratase subunit alpha: JM64_03510.

This pathway is Pyruvate metabolism - Fervidobacterium ngatamarikiense.
KEGG pathway fng00620
Class: Metabolism > Carbohydrate metabolism

[Modules complete in this genome]
- Phosphate acetyltransferase-acetate kinase pathway, acetyl-CoA => acetate (M00579)
